Fatty acid beta-oxidation in Legionella steelei

Class: Lipid metabolism. Proteins placed by automatic annotation (unreviewed entries).

Member: long-chain-acyl-CoA dehydrogenase (EC 1.3.8.8); medium-chain acyl-CoA dehydrogenase (EC 1.3.8.7). Genes: fadE_2 (Lste_1781, A0A0W0ZHE6), fadE_1 (Lste_0272, A0A0W0ZR47)
  a long-chain 2,3-saturated fatty acyl-CoA + oxidized [electron-transfer flavoprotein] + H(+) = a long-chain (2E)-enoyl-CoA + reduced [electron-transfer flavoprotein] [RHEA:17721]
  a medium-chain 2,3-saturated fatty acyl-CoA + oxidized [electron-transfer flavoprotein] + H(+) = a medium-chain (2E)-enoyl-CoA + reduced [electron-transfer flavoprotein] [RHEA:14477]
Member: 3-hydroxyacyl-CoA dehydrogenase (EC 1.1.1.35). Genes: fadB (Lste_3632, A0A0W0ZE53), yfcX (Lste_1523, A0A0W0ZGH2)
  a (3S)-3-hydroxyacyl-CoA + NAD(+) = a 3-oxoacyl-CoA + NADH + H(+) [RHEA:22432]
